Pathway: Polycomb repressive complex - Anneissia japonica (feather star)
KEGG pathway ajc03083
Organism: Anneissia japonica (feather star) (Eukaryotes > Animals > other Deuterostomes > Echinoderms)
Projected from a reference pathway through KEGG orthologs, so not all of it need apply to this organism.
Class: Genetic Information Processing > Chromosome

Genes
- 117112530: histone-lysine N-methyltransferase EZH2-like [K11430; EC 2.1.1.356]
- 117103918: polycomb protein eed-B-like [K11462]
- 117101589: polycomb protein SUZ12-like [K11463]
- 117113460: histone-binding protein RBBP4 [K10752]
- 117100013: metal-response element-binding transcription factor 2-like [K11485]
- 117104637: zinc finger protein AEBP2-like [K17452]
- 117109233: ubiquitin carboxyl-terminal hydrolase BAP1-like [K08588; EC 3.4.19.12]
- 117116295: UDP-N-acetylglucosamine--peptide N-acetylglucosaminyltransferase 110 kDa subunit-like isoform X1 [K09667; EC 2.4.1.255]
- 117101404: host cell factor 2-like isoform X1 [K14966]
- 117116011: transcriptional repressor protein YY1-like [K09201]
- 117117103: forkhead box protein K1-like [K09404]
- 117113447: E3 ubiquitin-protein ligase RING2-like [K10695; EC 2.3.2.27]
- 117102938: polycomb complex protein BMI-1-like isoform X1 [K11459]
- 117113630: polycomb protein SCMH1-like isoform X1 [K11461]
- 117101251: ubiquitin-conjugating enzyme E2 2 [K06689; EC 2.3.2.23]
- 117101255: ubiquitin-conjugating enzyme E2-17 kDa-like [K06689; EC 2.3.2.23]
- 117101148: YY1-associated factor 2-like [K11468]
- 117121939: lysine-specific demethylase 2B-like [K10276; EC 1.14.11.27]
- 117123316: S-phase kinase-associated protein 1 [K03094]
- 117118465: ubiquitin carboxyl-terminal hydrolase 7-like [K11838; EC 3.4.19.12]
- 117102699: casein kinase II subunit beta [K03115]
- 117115724: autism susceptibility gene 2 protein homolog [K23214]
- 117122577: DDB1- and CUL4-associated factor 7 [K11805]
- 117112986: CREB-binding protein-like isoform X1 [K04498; EC 2.3.1.48]
- 117124744: transcription factor Dp-1-like [K04683]
- 117101301: protein max-like [K04453]
- 117101959: lethal(3)malignant brain tumor-like protein 4 [K24387]
- 117116876: chromobox protein homolog 1-like isoform X1 [K11586]
- 117107759: WD repeat-containing protein 5 [K14963]
- 117121653: histone deacetylase 1-like [K06067; EC 3.5.1.98]
